Methionine Metabolism in Rubrivivax gelatinosus IL144
Subsystem of EMBL GEMs Rubrivivax gelatinosus IL144, a genome-scale metabolic model of Rubrivivax gelatinosus IL144. It holds 22 reactions and 18 genes.
The model file names no subsystems; reactions are grouped by the subsystem or pathway that their identifiers have in BiGG, VMH, KEGG or MetaCyc, so a group may be only a fragment of its pathway.

reaction | equation | compartment | EC | gene rule | PMID
HSERTA: Homoserine O trans acetylase | Acetyl-CoA + L-Homoserine <=> CoA + O Acetyl L homoserine | cytosol | 2.3.1.31 | WP_014427791.1 or WP_014428856.1 or (WP_014430720.1 and WP_014430721.1) | -
AHSERL2: O acetylhomoserine  thiol  lyase | Hydrogen sulfide + O Acetyl L homoserine => Acetate + H+ + L-Homocysteine | cytosol | 2.5.1.49 | WP_014427652.1 or WP_014427791.1 or WP_014428195.1 | -
AHCi: Adenosylhomocysteinase | S-Adenosyl-L-homocysteine + H2O <=> Adenosine + L-Homocysteine | cytosol | 3.3.1.1 | WP_014426720.1 | -
CYSTS: Cystathionine beta synthase | L-Homocysteine + L-Serine => L-Cystathionine + H2O | cytosol | 4.2.1.22 | WP_014428212.1 | -
CYSTGL: Cystathionine g lyase | L-Cystathionine + H2O => 2-Oxobutanoate + L-Cysteine + Ammonium | cytosol | 4.4.1.1 | WP_014428211.1 | -
METB1: Metb1 | L-Cysteine + O Acetyl L homoserine => Acetate + L-Cystathionine + H+ | cytosol | 2.5.1.48 | WP_014427652.1 | -
CYSTL: Cystathionine b-lyase | L-Cystathionine + H2O => L-Homocysteine + Ammonium + Pyruvate | cytosol | 4.4.1.8 | WP_014427791.1 or WP_014429304.1 | -
HCYSMT: Homocysteine S-methyltransferase | S-Adenosyl-L-methionine + L-Homocysteine => S-Adenosyl-L-homocysteine + H+ + L-Methionine | cytosol | 2.1.1.10 | WP_014427361.1 | -
AHCYSNS: S-adenosylhomocysteine nucleosidase | S-Adenosyl-L-homocysteine + H2O => Adenine + S-Ribosyl-L-homocysteine | cytosol | 3.2.2.9 | WP_014429897.1 | -
CYTOM: Cytosine 5 methyltransferase | S-Adenosyl-L-methionine + Cytosine <=> S-Adenosyl-L-homocysteine + H+ + 5-Methylcytosine | cytosol | 2.1.1.37 | - | -
METAT: Methionine adenosyltransferase | ATP + H2O + L-Methionine => S-Adenosyl-L-methionine + Phosphate + Diphosphate | cytosol | 2.5.1.6 | WP_014426730.1 | -
METGL: Methionine g lyase | H2O + L-Methionine => 2-Oxobutanoate + Ammonium + Methanethiol | cytosol | 4.4.1.11 | WP_014427652.1 | -
METOX1s: Methionine oxidation (spontaneous) | Hydrogen peroxide + L-Methionine => H2O + L-Methionine Sulfoxide | cytosol | - | none (spontaneous) | -
METSOXR1: L-methionine-S-oxide reductase | L-Methionine Sulfoxide + Reduced thioredoxin => H2O + L-Methionine + Oxidized thioredoxin | cytosol | 1.8.4.14 | WP_014428596.1 | -
METOX2s: Methionine oxidation 2 (spontaneous) | Hydrogen peroxide + L-Methionine => H2O + L-methionine-R-sulfoxide | cytosol | - | none (spontaneous) | -
METSOXR2: L-methionine-R-sulfoxide reductase | L-methionine-R-sulfoxide + Reduced thioredoxin => H2O + L-Methionine + Oxidized thioredoxin | cytosol | 1.8.4.14 | WP_014428596.1 or WP_014428633.1 or (WP_014428633.1 and WP_014429509.1) | -
METS: Methionine synthase | 5-Methyltetrahydrofolate + L-Homocysteine => H+ + L-Methionine + 5,6,7,8-Tetrahydrofolate | cytosol | 2.1.1.13 | WP_014426488.1 | -
METS_1: METS | 5-Methyltetrahydrofolate + L-Homocysteine => L-Methionine + 5,6,7,8-Tetrahydrofolate | cytosol | 2.1.1.13 | WP_014426488.1 | -
SHSL1: O-succinylhomoserine lyase (L-cysteine) | L-Cysteine + O-Succinyl-L-homoserine => L-Cystathionine + H+ + Succinate | cytosol | 2.5.1.48 | WP_014427652.1 or (WP_014427472.1 and WP_014427652.1) | -
HSST: Homoserine O-succinyltransferase | L-Homoserine + Succinyl-CoA => CoA + O-Succinyl-L-homoserine | cytosol | 2.3.1.46 | - | -
SHSL2r: O-succinylhomoserine lyase (H2S) | Hydrogen sulfide + O-Succinyl-L-homoserine => H+ + L-Homocysteine + Succinate | cytosol | 2.5.1.48 | WP_014427652.1 or WP_014427791.1 | -
SHSL4r: O succinylhomoserine lyase  elimination   reversible | H2O + O-Succinyl-L-homoserine => 2-Oxobutanoate + H+ + Ammonium + Succinate | cytosol | 4.2.99.9 | WP_014427652.1 or (WP_014427472.1 and WP_014427652.1) | -

Genes: WP_014426720.1, WP_014429897.1, WP_014427652.1, WP_014427791.1, WP_014428195.1, WP_014428211.1, WP_014429304.1, WP_014428212.1, WP_014427361.1, WP_014428856.1, WP_014430720.1, WP_014430721.1, WP_014426730.1, WP_014426488.1, WP_014428596.1, WP_014428633.1, WP_014429509.1, WP_014427472.1